GDP-L-fucose biosynthesis via de novo pathway in Opisthocomus hoazin

Class: Nucleotide-sugar biosynthesis. Proteins placed by automatic annotation (unreviewed entries).

Sub-pathway: GDP-L-fucose from GDP-alpha-D-mannose
Step 1 of 2: GDP-mannose 4,6-dehydratase (EC 4.2.1.47). Genes: N306_04120 (A0A091XG44)
  GDP-alpha-D-mannose = GDP-4-dehydro-alpha-D-rhamnose + H2O [RHEA:23820]
Step 2 of 2: GDP-L-fucose synthase (EC 1.1.1.271). Genes: N306_01999 (A0A091W4U3)
  GDP-beta-L-fucose + NADP(+) = GDP-4-dehydro-alpha-D-rhamnose + NADPH + H(+) [RHEA:18885]
